# SEMA5 signalling
Organism: Danio rerio
Source: CellChatDB

Ligand -> receptor pairs (+ joins subunits):
- sema5a -> plxna1a (cell-cell contact; PMID 27533782)
- sema5bb -> plxna1a (cell-cell contact; PMID 27533782)
- sema5ba -> plxna1a (cell-cell contact; PMID 27533782)
- sema5a -> plxna3 (cell-cell contact; PMID 27533782)
- sema5bb -> plxna3 (cell-cell contact; PMID 27533782)
- sema5ba -> plxna3 (cell-cell contact; PMID 27533782)
- sema5a -> plxnb3 (cell-cell contact; PMID 27533782)

Ligand-side genes: sema5a; sema5ba; sema5bb
Receptor genes: plxna1a; plxna3 (Plexin A3); plxnb3